estExt_Genemark1.C_60286 targets
Coccomyxa subellipsoidea C-169, PlantRegMap

Method: promoter scan with the factor's binding motif, no further support

Genes with the motif in their promoter (138):
estExt_fgenesh1_pg.C_100267, estExt_fgenesh1_pg.C_140127, estExt_fgenesh1_pg.C_180058, estExt_fgenesh1_pg.C_190078, estExt_fgenesh1_pg.C_190079, estExt_fgenesh1_pg.C_190114, estExt_fgenesh1_pg.C_20363, estExt_fgenesh1_pg.C_20476, estExt_fgenesh1_pg.C_220051, estExt_fgenesh1_pg.C_250027, estExt_fgenesh1_pg.C_260001, estExt_fgenesh1_pg.C_40034, estExt_fgenesh1_pg.C_70270, estExt_fgenesh1_pg.C_80157, estExt_fgenesh1_pg.C_90067, estExt_fgenesh1_pm.C_100163, estExt_fgenesh1_pm.C_140145, estExt_fgenesh1_pm.C_140154, estExt_fgenesh1_pm.C_20215, estExt_fgenesh1_pm.C_30130, estExt_fgenesh1_pm.C_30254, estExt_fgenesh1_pm.C_50073, estExt_fgenesh1_pm.C_50140, estExt_fgenesh1_pm.C_60026, estExt_fgenesh1_pm.C_70169,
estExt_fgenesh1_pm.C_90023, estExt_Genemark1.C_10524, estExt_Genemark1.C_10626, estExt_Genemark1.C_10673, estExt_Genemark1.C_120278, estExt_Genemark1.C_140141, estExt_Genemark1.C_140207, estExt_Genemark1.C_150027, estExt_Genemark1.C_170082, estExt_Genemark1.C_200072, estExt_Genemark1.C_20170, estExt_Genemark1.C_220145, estExt_Genemark1.C_230068, estExt_Genemark1.C_60188, estExt_Genemark1.C_60300, estExt_Genemark1.C_60383, estExt_Genemark1.C_70249, estExt_Genemark1.C_80296, estExt_Genewise1.C_100256, estExt_Genewise1.C_110192, estExt_Genewise1.C_140016, estExt_Genewise1.C_50205, estExt_Genewise1.C_90404, estExt_Genewise1Plus.C_20698, estExt_Genewise1Plus.C_220070,
estExt_Genewise1Plus.C_40721, estExt_Genewise1Plus.C_60420, estExt_Genewise1Plus.C_80015, estExt_Genewise1Plus.C_90277, e_gw1.12.284.1, e_gw1.14.250.1, e_gw1.16.323.1, e_gw1.17.65.1, e_gw1.19.242.1, e_gw1.22.101.1, e_gw1.3.449.1, e_gw1.3.56.1, e_gw1.4.221.1, e_gw1.4.291.1, e_gw1.7.387.1, e_gw1.9.199.1, e_gw1.9.366.1, fgenesh1_kg.10_#_62_#_369_1_CBOZ_CBPA, fgenesh1_kg.18_#_9_#_1034_1_CBOZ_CBPA, fgenesh1_kg.19_#_22_#_3169_1_CBOZ_CBPA, fgenesh1_kg.19_#_4_#_4157_1_CBOZ_CBPA, fgenesh1_kg.1_#_37_#_855_0_CBOZ1572.g1_CBOZ_CBPA, fgenesh1_kg.21_#_36_#_3427_1_CBOZ_CBPA, fgenesh1_kg.3_#_176_#_986_1_CBOZ_CBPA, fgenesh1_kg.3_#_66_#_2749_1_CBOZ_CBPA,
fgenesh1_kg.6_#_149_#_568_1_CBOZ_CBPA, fgenesh1_kg.7_#_80_#_3381_2_CBOZ_CBPA, fgenesh1_pg.16_#_167, fgenesh1_pg.20_#_43, fgenesh1_pg.23_#_44, fgenesh1_pg.23_#_72, fgenesh1_pg.27_#_32, fgenesh1_pg.2_#_283, fgenesh1_pg.2_#_521, fgenesh1_pg.3_#_116, fgenesh1_pg.3_#_53, fgenesh1_pg.4_#_251, fgenesh1_pm.12_#_148, fgenesh1_pm.15_#_41, fgenesh1_pm.19_#_64, fgenesh1_pm.2_#_112, fgenesh1_pm.2_#_131, fgenesh1_pm.6_#_198, fgenesh1_pm.7_#_43, fgenesh1_pm.9_#_71, Genemark1.1084_g, Genemark1.1526_g, Genemark1.1948_g, Genemark1.2066_g, Genemark1.2368_g,
Genemark1.2651_g, Genemark1.2691_g, Genemark1.2930_g, Genemark1.3092_g, Genemark1.3101_g, Genemark1.3497_g, Genemark1.3515_g, Genemark1.3612_g, Genemark1.4448_g, Genemark1.4493_g, Genemark1.4494_g, Genemark1.4608_g, Genemark1.479_g, Genemark1.4842_g, Genemark1.4983_g, Genemark1.5405_g, Genemark1.5589_g, Genemark1.5701_g, Genemark1.5896_g, Genemark1.6147_g, Genemark1.6248_g, Genemark1.6273_g, Genemark1.6336_g, Genemark1.6595_g, Genemark1.7005_g,
Genemark1.7008_g, Genemark1.7267_g, Genemark1.7268_g, Genemark1.7557_g, Genemark1.7633_g, Genemark1.7761_g, Genemark1.788_g, Genemark1.8195_g, Genemark1.8309_g, Genemark1.856_g, gw1.15.35.1, gw1.25.98.1, gw1.8.154.1
